MapMan bin: Chromatin organisation > post-translational histone modification > histone lysine methylation > class-I histone methyltransferase activities > PRC2 histone methylation complex > associated protein factors > histone H3 methylation reader (PWO)
Species: Solanum tuberosum
Database: MapMan bin assignment (PLAZA 5.0)
Identifier: 12.3.3.2.1.2.6
Parent bin: Chromatin organisation > post-translational histone modification > histone lysine methylation > class-I histone methyltransferase activities > PRC2 histone methylation complex > associated protein factors

Genes assigned to this bin (4):
LOC102597815, LOC102596664, LOC102603045, LOC102600914
